Caffeine metabolism - Caloenas nicobarica (Nicobar pigeon)
KEGG pathway cnic00232
Organism: Caloenas nicobarica (Nicobar pigeon) (Eukaryotes > Animals > Birds > other Neoaves)
Genes are placed on KEGG's reference pathway by orthology. The organism may not use every step.
Only part of this genome's gene assignments is listed here.
Class: Metabolism > Biosynthesis of other secondary metabolites

Reactions
- 1-Methylxanthine => 1-Methyluric acid. 1-Methylxanthine + H2O + Oxygen <=> 1-Methyluric acid + Hydrogen peroxide (R07942, EC 1.17.3.2). Catalysed by xanthine dehydrogenase/oxidase: XDH (135987454).
- 1,3,7-Trimethyluric acid => 3,6,8-Trimethylallantoin. 1,3,7-Trimethyluric acid + Oxygen + 2 H2O <=> 3,6,8-Trimethylallantoin + CO2 + Hydrogen peroxide (R07981, EC 1.7.3.3). Catalysed by urate oxidase: 136002144.
- 1,7-Dimethylxanthine => 1,7-Dimethyluric acid. 1,7-Dimethylxanthine + Oxygen + H2O <=> 1,7-Dimethyluric acid + Hydrogen peroxide (R07977, EC 1.17.3.2). Catalysed by xanthine dehydrogenase/oxidase: XDH.
- Theobromine => 3,7-Dimethyluric acid. Theobromine + H2O + Oxygen <=> 3,7-Dimethyluric acid + Hydrogen peroxide (R07978, EC 1.17.3.2). Catalysed by xanthine dehydrogenase/oxidase: XDH.
- 7-Methylxanthine => 7-Methyluric acid. 7-Methylxanthine + Oxygen + H2O <=> 7-Methyluric acid + Hydrogen peroxide (R07979, EC 1.17.3.2). Catalysed by xanthine dehydrogenase/oxidase: XDH.
